# Naphthalene degradation - Streptomyces parvulus
KEGG pathway spav00626
Organism: Streptomyces parvulus (Prokaryotes > Bacteria > Actinomycetota > Streptomyces)
Derived from the reference map by orthology, which does not show that the pathway is active here.
Class: Metabolism > Xenobiotics biodegradation and metabolism

Reactions
1-Hydroxymethylnaphthalene => 1-Naphthaldehyde. 1-Hydroxymethylnaphthalene + NAD+ <=> 1-Naphthaldehyde + NADH + H+ (R06917, EC 1.1.1.1). Catalysed by S-(hydroxymethyl)glutathione dehydrogenase / alcohol dehydrogenase: Spa2297_06690; alcohol dehydrogenase, propanol-preferring: Spa2297_01890, Spa2297_33335.
(2-Naphthyl)methanol => 2-Naphthaldehyde. (2-Naphthyl)methanol + NAD+ <=> 2-Naphthaldehyde + NADH + H+ (R06927, EC 1.1.1.1). Catalysed by S-(hydroxymethyl)glutathione dehydrogenase / alcohol dehydrogenase: Spa2297_06690; alcohol dehydrogenase, propanol-preferring: Spa2297_01890, Spa2297_33335.
